Dafachronic acid biosynthesis in Daphnia magna

Class: Steroid hormone biosynthesis. Proteins placed by automatic annotation (unreviewed entries).

Member: cholesterol 7-desaturase (EC 1.14.19.21). Genes: Nvd sybtype 1 (A0A0A8J8N1), Nvd sybtype 2 (A0A0A8J8R0), APZ42_026057 (A0A0P5CB06)
  cholesterol + NADPH + O2 + H(+) = 7-dehydrocholesterol + NADP(+) + 2 H2O [RHEA:45024]
  cholesterol + NADH + O2 + H(+) = 7-dehydrocholesterol + NAD(+) + 2 H2O [RHEA:51644]
Member: cholesterol 7-desaturase (EC 1.14.19.21). Genes: APZ42_020462 (A0A164XI70)
  cholesterol + NADH + O2 + H(+) = 7-dehydrocholesterol + NAD(+) + 2 H2O [RHEA:51644]
  cholesterol + NADPH + O2 + H(+) = 7-dehydrocholesterol + NADP(+) + 2 H2O [RHEA:45024]
